A KEGG organism pathway
Organism: Melaminivora suipulveris (Prokaryotes > Bacteria > Betaproteobacteria > Melaminivora)
The steps and any description are KEGG's general ones. This genome's genes are matched to them by orthology.

## Reaction sequence 1
1. D-Glucose 1-phosphate => dTDP-glucose. dTTP + D-Glucose 1-phosphate <=> Diphosphate + dTDP-glucose (R02328, EC 2.7.7.24). Catalysed by glucose-1-phosphate thymidylyltransferase: rfbA (C6568_05895).
2. dTDP-glucose => dTDP-4-oxo-6-deoxy-D-glucose. dTDP-glucose <=> dTDP-4-oxo-6-deoxy-D-glucose + H2O (R06513, EC 4.2.1.46). Catalysed by dTDP-glucose 4,6-dehydratase: rfbB (C6568_05905).
3. dTDP-4-oxo-6-deoxy-D-glucose <=> dTDP-4-dehydro-beta-L-rhamnose (R06514, EC 5.1.3.13). Catalysed by dTDP-4-dehydrorhamnose 3,5-epimerase: rfbC (C6568_05890).
4. dTDP-4-dehydro-beta-L-rhamnose => dTDP-L-rhamnose. dTDP-L-rhamnose + NADP+ <=> dTDP-4-dehydro-beta-L-rhamnose + NADPH + H+ (R02777, EC 1.1.1.133). Catalysed by dTDP-4-dehydrorhamnose reductase: C6568_05900.

## Further reactions
- 1D-myo-Inositol 3-phosphate => myo-Inositol. 1D-myo-Inositol 3-phosphate + H2O <=> myo-Inositol + Orthophosphate (R01187, EC 3.1.3.25). Catalysed by myo-inositol-1(or 4)-monophosphatase: C6568_14640.
- D-Glucose => D-Glucose 6-phosphate. ATP + D-Glucose <=> ADP + D-Glucose 6-phosphate (R00299, EC 2.7.1.2). Catalysed by glucokinase: C6568_06135.

The pathway described above: Streptomycin biosynthesis - Melaminivora suipulveris
KEGG pathway mela00521
Class: Metabolism > Biosynthesis of other secondary metabolites

## Modules complete in this genome
- dTDP-L-Rha biosynthesis, Glc-1P => dTDP-L-Rha (M00793)
